Cysteine biosynthesis in Natronomonas pharaonis DSM 2160

Genome GCF_000026045.1 (Euryarchaeota); 4 of 8 orthologous groups present.

- CysH, Phosphoadenylyl sulfate (PAPS) reductase (COG0175; EC 1.8.4.8): NP_RS11285 (WP_011323991.1, 322 aa)
- CysI, Sulfite reductase beta subunit (hemoprotein) (COG0155; EC 1.8.1.2): NP_RS02875 (WP_011322300.1, 584 aa), NP_RS09900 (WP_011323709.1, 795 aa), NP_RS10455 (WP_011323819.1, 584 aa)
- CysE, Serine acetyltransferase (COG1045; EC 2.3.1.30): NP_RS10315 (WP_193763579.1, 180 aa)
- CysK, Cysteine synthase (COG0031; EC 2.5.1.47): NP_RS07715 (WP_011323271.1, 327 aa), NP_RS11695 (WP_011324078.1, 329 aa)
Not found in this genome: CysN (COG2895), MET3 (COG2046), CysC (COG0529), CysJ (COG0369)
